L-histidine biosynthesis in Dyadobacter luticola

Class: Amino-acid biosynthesis. Proteins placed by automatic annotation (unreviewed entries).

Sub-pathway: L-histidine from 5-phospho-alpha-D-ribose 1-diphosphate
Step 1 of 9: ATP phosphoribosyltransferase (EC 2.4.2.17). Genes: hisG (FEN17_05455, A0A5R9L3S1)
  1-(5-phospho-beta-D-ribosyl)-ATP + diphosphate = 5-phospho-alpha-D-ribose 1-diphosphate + ATP [RHEA:18473]
Step 3 of 9: phosphoribosyl-AMP cyclohydrolase (EC 3.5.4.19); phosphoribosyl-ATP diphosphatase (EC 3.6.1.31). Genes: hisI (FEN17_13225, A0A5R9KWA7)
  1-(5-phospho-beta-D-ribosyl)-5'-AMP + H2O = 1-(5-phospho-beta-D-ribosyl)-5-[(5-phospho-beta-D-ribosylamino)methylideneamino]imidazole-4-carboxamide [RHEA:20049]
  1-(5-phospho-beta-D-ribosyl)-ATP + H2O = 1-(5-phospho-beta-D-ribosyl)-5'-AMP + diphosphate + H(+) [RHEA:22828]
Step 4 of 9: 1-(5-phosphoribosyl)-5-[(5-phosphoribosylamino)methylideneamino]imidazole-4-carboxamide isomerase (EC 5.3.1.16). Genes: hisA (FEN17_13215, A0A5R9KVZ8)
  1-(5-phospho-beta-D-ribosyl)-5-[(5-phospho-beta-D-ribosylamino)methylideneamino]imidazole-4-carboxamide = 5-[(5-phospho-1-deoxy-D-ribulos-1-ylimino)methylamino]-1-(5-phospho-beta-D-ribosyl)imidazole-4-carboxamide [RHEA:15469]
Step 5 of 9: imidazole glycerol-phosphate synthase (EC 4.3.2.10). Genes: hisF (FEN17_13220, A0A5R9KW22)
  5-[(5-phospho-1-deoxy-D-ribulos-1-ylimino)methylamino]-1-(5-phospho-beta-D-ribosyl)imidazole-4-carboxamide + L-glutamine = D-erythro-1-(imidazol-4-yl)glycerol 3-phosphate + 5-amino-1-(5-phospho-beta-D-ribosyl)imidazole-4-carboxamide + L-glutamate + H(+) [RHEA:24793]
Step 5 of 9: imidazole glycerol-phosphate synthase (EC 4.3.2.10); glutaminase (EC 3.5.1.2). Genes: hisH (FEN17_13210, A0A5R9KVY6)
  5-[(5-phospho-1-deoxy-D-ribulos-1-ylimino)methylamino]-1-(5-phospho-beta-D-ribosyl)imidazole-4-carboxamide + L-glutamine = D-erythro-1-(imidazol-4-yl)glycerol 3-phosphate + 5-amino-1-(5-phospho-beta-D-ribosyl)imidazole-4-carboxamide + L-glutamate + H(+) [RHEA:24793]
  L-glutamine + H2O = L-glutamate + NH4(+) [RHEA:15889]
Step 6 of 9: imidazoleglycerol-phosphate dehydratase (EC 4.2.1.19); histidinol-phosphatase (EC 3.1.3.15). Genes: hisB (FEN17_20875, A0A5R9KS88)
  D-erythro-1-(imidazol-4-yl)glycerol 3-phosphate = 3-(imidazol-4-yl)-2-oxopropyl phosphate + H2O [RHEA:11040]
  L-histidinol phosphate + H2O = L-histidinol + phosphate [RHEA:14465]
Step 7 of 9: histidinol-phosphate transaminase (EC 2.6.1.9). Genes: hisC (FEN17_05435, A0A5R9L3A0)
  L-histidinol phosphate + 2-oxoglutarate = 3-(imidazol-4-yl)-2-oxopropyl phosphate + L-glutamate [RHEA:23744]
Step 9 of 9: histidinol dehydrogenase (EC 1.1.1.23). Genes: hisD (FEN17_05450, A0A5R9L3U9)
  L-histidinol + 2 NAD(+) + H2O = L-histidine + 2 NADH + 3 H(+) [RHEA:20641]
